Lipid IV(A) biosynthesis in Bacteroides intestinalis

Class: Glycolipid biosynthesis. Proteins placed by automatic annotation (unreviewed entries).

Sub-pathway: lipid IV(A) from (3R)-3-hydroxytetradecanoyl-[acyl-carrier-protein] and UDP-N-acetyl-alpha-D-glucosamine
Step 2 of 6: UDP-3-O-acyl-N-acetylglucosamine deacetylase (EC 3.5.1.108); 3-hydroxyacyl-[acyl-carrier-protein] dehydratase (EC 4.2.1.59). Genes: lpxC (EAJ06_20440, A0A412PAC7)
  a UDP-3-O-[(3R)-3-hydroxyacyl]-N-acetyl-alpha-D-glucosamine + H2O = a UDP-3-O-[(3R)-3-hydroxyacyl]-alpha-D-glucosamine + acetate [RHEA:67816]
  a (3R)-hydroxyacyl-[ACP] = a (2E)-enoyl-[ACP] + H2O [RHEA:13097]
Step 6 of 6: tetraacyldisaccharide 4'-kinase (EC 2.7.1.130). Genes: lpxK (EAJ06_20875, A0A3E4KQG7)
  a lipid A disaccharide + ATP = a lipid IVA + ADP + H(+) [RHEA:67840]
